Organism: Gracilibacillus boraciitolerans JCM 21714. Proteins placed by automatic annotation (unreviewed entries).

Member: N-acetylglucosaminyldiphosphoundecaprenol N-acetyl-beta-D-mannosaminyltransferase (EC 2.4.1.187). Genes: JCM21714_4379 (W4VPR7)
  UDP-N-acetyl-alpha-D-mannosamine + N-acetyl-alpha-D-glucosaminyl-di-trans,octa-cis-undecaprenyl diphosphate = N-acetyl-beta-D-mannosaminyl-(1->4)-N-acetyl-alpha-D-glucosaminyl di-trans,octa-cis-undecaprenyl diphosphate + UDP + H(+) [RHEA:16053]

Pathway: teichoic acid biosynthesis (cell wall biogenesis) in Gracilibacillus boraciitolerans JCM 21714.
